Alternate Carbon Metabolism in Austwickia chelonae NBRC 105200
Subsystem of EMBL GEMs Austwickia chelonae NBRC 105200, a genome-scale metabolic model of Austwickia chelonae NBRC 105200. It holds 77 reactions and 77 genes.
The model file names no subsystems; reactions are grouped by the subsystem or pathway that their identifiers have in BiGG, VMH, KEGG or MetaCyc, so a group may be only a fragment of its pathway.

- N-acetylmuramate 6-phosphate + H2O -> N-Acetyl-D-glucosamine 6-phosphate + D-Lactate in the cytosol. N-acetylmuramate 6-phosphate hydrolase (EC 4.2.1.126), encoded by WP_006504042.1.
- N-Acetyl-D-glucosamine 6-phosphate + H2O -> Acetate + D-Glucosamine 6-phosphate in the cytosol. N-acetylglucosamine-6-phosphate deacetylase (EC 3.5.1.25), encoded by WP_006503169.1.
- D-Glucosamine 6-phosphate + H2O -> D-Fructose 6-phosphate + Ammonium in the cytosol. Glucosamine-6-phosphate deaminase (EC 3.5.99.6), encoded by WP_006502140.1 or WP_006502717.1.
- D-Mannose 6-phosphate <-> D-Fructose 6-phosphate in the cytosol. Mannose-6-phosphate isomerase (EC 5.3.1.8), encoded by WP_006502573.1.
- N-Acetyl-D-mannosamine 6-phosphate <-> N-Acetyl-D-glucosamine 6-phosphate in the cytosol. N-acetylmannosamine 6-phosphate epimerase (EC 5.1.3.9), encoded by WP_006503495.1.
- Methanol + NAD+ <-> Formaldehyde + H+ + NADH in the cytosol. Alcohol dehydrogenase (methanol) (EC 1.1.1.244), encoded by WP_006503163.1.
- D-Glyceraldehyde + H+ + NADH <-> Glycerol + NAD+ in the cytosol. Alcohol dehydrogenase (glycerol) (EC 1.1.1.72), encoded by WP_006502032.1.
- ATP + Glycerol -> ADP + Glycerol 3-phosphate + H+ in the cytosol. Glycerol kinase (EC 2.7.1.30), encoded by WP_006502359.1.
- N-Acetyl-D-mannosamine + ATP -> N-Acetyl-D-mannosamine 6-phosphate + ADP + H+ in the cytosol. N-acetyl-D-mannosamine kinase (EC 2.7.1.60), no gene assigned.
- L-Arginine + H2O -> L-Citrulline + Ammonium in the cytosol. Arginine deiminase (EC 3.5.3.6), encoded by WP_006501428.1.
- H2O + 6pgg c -> D-Glucose 6-phosphate + D-Glucose in the cytosol. 6-phospho-beta-glucosidase, encoded by WP_006503456.1.
- D-Glucose 1-phosphate <-> D-Glucose 6-phosphate in the cytosol. Phosphoglucomutase (EC 5.4.2.5), encoded by WP_006501419.1.
- D-Glucose 6-phosphate + UDPglucose -> H+ + Alpha,alpha'-Trehalose 6-phosphate + UDP in the cytosol. Alpha,alpha-trehalose-phosphate synthase (UDP-forming) (EC 2.4.1.15), encoded by WP_006502596.1.
- H2O + Alpha,alpha'-Trehalose 6-phosphate -> D-Glucose 6-phosphate + D-Glucose in the cytosol. Trehalose-6-phosphate hydrolase (EC 3.2.1.93), encoded by WP_006501409.1 or WP_006503459.1.
- H2O + Alpha,alpha'-Trehalose 6-phosphate -> Phosphate + Trehalose in the cytosol. Trehalose-phosphatase (EC 3.1.3.12), encoded by WP_052024860.1.
- Trehalose <-> Maltose in the cytosol. Maltose trehalose isomerase (EC 5.4.99.16), encoded by WP_006501271.1 or WP_006501410.1.
- Maltose + Maltotriose -> D-Glucose + Maltotetraose in the cytosol. Amylomaltase (maltotriose) (EC 2.4.1.25), encoded by WP_006502145.1.
- Maltose + Maltotetraose -> D-Glucose + Maltopentaose in the cytosol. Amylomaltase (maltotetraose) (EC 2.4.1.25), encoded by WP_006502145.1.
- Maltose + Maltopentaose -> D-Glucose + Maltohexaose in the cytosol. Amylomaltase (maltopentaose) (EC 2.4.1.25), encoded by WP_006502145.1.
- Maltose + Maltohexaose -> D-Glucose + Maltoheptaose in the cytosol. Amylomaltase (maltohexaose) (EC 2.4.1.25), encoded by WP_006502145.1.
- H2O + Maltoheptaose -> D-Glucose + Maltohexaose in the cytosol. Maltodextrin glucosidase (maltoheptaose) (EC 3.2.1.20), encoded by WP_006502649.1 or WP_006502653.1 or WP_006503459.1.
- H2O + Maltohexaose -> D-Glucose + Maltopentaose in the cytosol. Maltodextrin glucosidase (maltohexaose) (EC 3.2.1.20), encoded by WP_006502649.1 or WP_006502653.1 or WP_006503459.1.
- H2O + Maltopentaose -> D-Glucose + Maltotetraose in the cytosol. Maltodextrin glucosidase (maltopentaose) (EC 3.2.1.74), encoded by WP_006502649.1 or WP_006502653.1 or WP_006503459.1.
- H2O + Maltotetraose -> D-Glucose + Maltotriose in the cytosol. Maltodextrin glucosidase (maltotetraose), encoded by WP_006501781.1 or WP_006502649.1 or WP_006502653.1 or WP_006503459.1.
- H2O + Maltotriose -> D-Glucose + Maltose in the cytosol. Maltodextrin glucosidase (maltotriose) (EC 3.2.1.20), encoded by WP_006501781.1 or WP_006502649.1 or WP_006502653.1 or WP_006503459.1.
- Cytidine + H2O -> Cytosine + D-Ribose in the cytosol. Cytidine hydrolase (EC 3.2.2.8), encoded by WP_006503978.1.
- ATP + D-Ribose -> ADP + H+ + Alpha-D-Ribose 5-phosphate in the cytosol. Ribokinase (EC 2.7.1.15), encoded by WP_006503458.1 or WP_052024903.1 or WP_081578147.1.
- Diacetylchitobiose-6-phosphate + H2O -> N-Acetyl-D-glucosamine + N-Acetyl-D-glucosamine 6-phosphate in the cytosol. Diacetylchitobiose-6-phosphate hydrolase, encoded by WP_006503456.1.
- ATP + Deoxyribose -> 2-Deoxy-D-ribose 5-phosphate + ADP + H+ in the cytosol. Deoxyribokinase (EC 2.7.1.15), encoded by WP_006501294.1.
- 2-Deoxy-D-ribose 5-phosphate -> Acetaldehyde + Glyceraldehyde 3-phosphate in the cytosol. Deoxyribose-phosphate aldolase (EC 4.1.2.4), encoded by WP_006502184.1.
- Acetaldehyde + H2O + NAD+ -> Acetate + 2 H+ + NADH in the cytosol. Aldehyde dehydrogenase (acetaldehyde, NAD) (EC 1.2.1.5), encoded by WP_040322897.1.
- D-Tagatose 1,6-biphosphate <-> Dihydroxyacetone phosphate + Glyceraldehyde 3-phosphate in the cytosol. Tagatose-bisphosphate aldolase (EC 4.1.2.40), no gene assigned.
- D-tartrate -> H2O + Oxaloacetate in the cytosol. D(-)-tartrate dehydratase (EC 4.2.1.81), encoded by WP_006502889.1.
- ATP + D-Fructose 1-phosphate -> ADP + D-Fructose 1,6-bisphosphate + H+ in the cytosol. Fructose-1-phosphate kinase (EC 2.7.1.56), encoded by WP_006502354.1.
- H2O + Melibiose -> D-Galactose + D-Glucose in the cytosol. A-galactosidase (melibiose) (EC 3.2.1.22), no gene assigned.
- ATP + D-Galactose <-> ADP + Alpha-D-Galactose 1-phosphate + H+ in the cytosol. Galactokinase (EC 2.7.1.6), encoded by WP_006501274.1.
- Galactitol 1-phosphate + NAD+ <-> H+ + NADH + D-Tagatose 6-phosphate in the cytosol. Galactitol-1-phosphate dehydrogenase (EC 1.1.1.251, 1.1.1.), no gene assigned.
- ATP + D-Tagatose 6-phosphate -> ADP + H+ + D-Tagatose 1,6-biphosphate in the cytosol. Phosphofructokinase (EC 2.7.1.56), encoded by WP_006501792.1.
- ATP + D-Gluconate -> 6-Phospho-D-gluconate + ADP + H+ in the cytosol. Gluconokinase (EC 2.7.1.12), encoded by WP_006503345.1.
- H+ + Hydroxypyruvate + NADH -> (R)-Glycerate + NAD+ in the cytosol. Hydroxypyruvate reductase (NADH) (EC 1.1.1.81), encoded by WP_006503685.1.
- Myo-Inositol + NADP+ <-> H+ + NADPH + 2-Inosose in the cytosol. Ketoinositol reductase, encoded by WP_006502749.1.
- H2O + L-Lactaldehyde + NAD+ -> 2 H+ + L-Lactate + NADH in the cytosol. Lactaldehyde dehydrogenase (EC 1.2.1.22), encoded by WP_006502032.1.
- D-Malate + NAD+ -> CO2 + NADH + Pyruvate in the cytosol. Malate decarboxylating oxidoreductase (decarboxylating) (EC 1.1.1.83), encoded by WP_006504119.1.
- 2-Oxobutanoate + CoA -> Formate + Propanoyl-CoA in the cytosol. 2-Oxobutanoate formate lyase (EC 2.3.1.54), encoded by WP_006502446.1 or (WP_006502446.1 and WP_006502447.1) or (WP_006503192.1 and WP_006503193.1).
- Propanoyl-CoA + Succinate -> Propionate (n-C3:0) + Succinyl-CoA in the cytosol. Propanoyl-CoA: succinate CoA-transferase (EC 2.8.3.1), encoded by WP_006501969.1.
- ADP + Propanoyl phosphate <-> ATP + Propionate (n-C3:0) in the cytosol. Propionate kinase (EC 2.7.2.15), encoded by WP_006503633.1 or WP_052024860.1.
- Succinyl-CoA -> (S)-Methylmalonyl-CoA in the cytosol. Methylmalonyl-CoA mutase, encoded by WP_040321121.1.
- H+ + (S)-Methylmalonyl-CoA -> CO2 + Propanoyl-CoA in the cytosol. Methylmalonyl-CoA decarboxylase (EC 4.1.1.9), no gene assigned.
- Phosphate + Propanoyl-CoA -> CoA + Propanoyl phosphate in the cytosol. Phosphate acetyltransferase (EC 2.3.1.8), encoded by WP_006503632.1.
- (R)-Methylmalonyl-CoA <-> (S)-Methylmalonyl-CoA in the cytosol. Methylmalonyl-CoA epimerase (EC 5.1.99.1), encoded by WP_006501436.1.
- Succinyl-CoA -> (R)-Methylmalonyl-CoA in the cytosol. Methylmalonyl-CoA mutase (EC 5.4.99.2), encoded by WP_040321121.1 or (WP_006501593.1 and WP_081578087.1) or (WP_006502663.1 and WP_006502664.1).
- Succinyl-CoA + 3-Methylbutanoic acid <-> Succinate + Isovaleryl-CoA in the cytosol. 3-oxoacid CoA-transferase (Succinyl-CoA: 3-methylbutanoate), encoded by WP_006503921.1.
- 4-Methyl-2-oxopentanoate + CoA + Ferredoxin (oxidized form 4:2) <-> CO2 + H+ + Isovaleryl-CoA + Ferredoxin (reduced form 4:2) in the cytosol. 4-methyl-2-oxopentaoate dehydrogenase (ferredoxin), no gene assigned.
- (S)-3-Methyl-2-oxopentanoate + CoA + Ferredoxin (oxidized form 4:2) <-> CO2 + H+ + 2-Methylbutanoyl-CoA + Ferredoxin (reduced form 4:2) in the cytosol. 3-methyl-2-oxopentanoate dehydrogenase (ferredoxin), no gene assigned.
- ATP + CoA + Phenylacetic acid -> AMP + Phenylacetyl-CoA + Diphosphate in the cytosol. Phenylacetate-CoA ligase (EC 6.2.1.30), encoded by WP_006504016.1.
- H+ + NADPH + O2 + Phenylacetyl-CoA -> H2O + NADP+ + Ring 1,2-epoxyphenylacetyl-CoA in the cytosol. Ring 1,2-phenylacetyl-CoA epoxidase (NADPH), encoded by WP_006504011.1 and WP_006504012.1 and WP_006504013.1 and WP_006504014.1 and WP_006504015.1.
- Ring 1,2-epoxyphenylacetyl-CoA <-> 2-oxepin-2(3H)-ylideneacetyl-CoA in the cytosol. Ring 1,2-epoxyphenylacetyl-CoA isomerase (oxepin-CoA forming), encoded by WP_006502998.1.
- 2-oxepin-2(3H)-ylideneacetyl-CoA + 2 H2O + NADP+ -> 3-oxo-5,6-dehydrosuberyl-CoA + 2 H+ + NADPH in the cytosol. Oxepin-CoA hydrolase/ 3-oxo-5,6-dehydrosuberyl-CoA semialdehyde dehydrogenase (NADP+), encoded by WP_006504027.1.
- 3-oxo-5,6-dehydrosuberyl-CoA + CoA -> 2,3-dehydroadipyl-CoA + Acetyl-CoA in the cytosol. 3-oxo-5,6-dehydrosuberyl-CoA thiolase (EC 2.3.1.223), encoded by WP_006502998.1 and WP_006504029.1.
- 2,3-dehydroadipyl-CoA + H2O <-> (3S)-3-Hydroxyadipyl-CoA in the cytosol. 2,3-dehydroadipyl-CoA hydratase (EC 4.2.1.17), encoded by WP_006502056.1.
- (3S)-3-Hydroxyadipyl-CoA + NAD+ <-> H+ + NADH + 3-Oxoadipyl-CoA in the cytosol. 3-hydroxyadipyl-CoA dehydrogenase (NAD+) (EC 1.1.1.35), encoded by WP_006504028.1.
- Acetoacetate + Acetyl-CoA -> Acetoacetyl-CoA + Acetate in the cytosol. Acetyl-CoA:acetoacetyl-CoA transferase (EC 2.8.3.8), encoded by WP_006502963.1 and WP_006502964.1.
- Acetyl-CoA + Butyrate (n-C4:0) -> Acetate + Butanoyl-CoA in the cytosol. Acetyl-CoA:butyrate-CoA transferase (EC 2.8.3.8), encoded by WP_006502963.1 and WP_006502964.1.
- Acetyl-CoA + Hexanoate (n-C6:0) -> Acetate + Hexanoyl-CoA (n-C6:0CoA) in the cytosol. Acetyl-CoA:hexanoate-CoA transferase (EC 2.8.3.8), encoded by WP_006502963.1 and WP_006502964.1.
- 2-Phosphoglycolate + H2O -> Glycolate + Phosphate in the cytosol. Phosphoglycolate phosphatase (EC 3.1.3.18), encoded by WP_052024928.1.
- Glycolate + Ubiquinone-8 -> Glyoxylate + Ubiquinol-8 in the cytosol. Glycolate oxidase, encoded by WP_006502125.1.
- Glycolate + Menaquinone 8 -> Glyoxylate + Menaquinol 8 in the cytosol. Glycolate oxidase, encoded by WP_006502125.1.
- 2-Demethylmenaquinone 8 + Glycolate -> 2-Demethylmenaquinol 8 + Glyoxylate in the cytosol. Glycolate oxidase, encoded by WP_006502125.1.
- D-Mannose 1-phosphate <-> D-Mannose 6-phosphate in the cytosol. Phosphomannomutase (EC 5.4.2.8), encoded by WP_006502183.1 or WP_006502887.1 or WP_006503094.1.
- H2O + D-Mannose 6-phosphate -> D-Mannose + Phosphate in the cytosol. Mannose 6-phosphate phosphatase, encoded by WP_006502478.1.
- ATP + D-Mannose -> ADP + H+ + D-Mannose 6-phosphate in the cytosol. Hexokinase (D-mannose:ATP) (EC 2.7.1.7), no gene assigned.
- H2O + Sucrose -> D-Fructose + D-Glucose in the cytosol. Sucrose hydrolyzing enzyme (EC 3.2.1.48), encoded by WP_006503459.1.
- ATP + D-Fructose -> ADP + D-Fructose 6-phosphate + H+ in the cytosol. Hexokinase (D-fructose:ATP) (EC 2.7.1.4), no gene assigned.
- UDPglucose <-> UDPgalactose in the cytosol. UDPglucose 4-epimerase (EC 5.1.3.2), encoded by WP_006501417.1 or WP_006501499.1 or WP_006501500.1 or WP_006501501.1 or WP_006501657.1 or WP_006503778.1.
- H2O + Uridine -> D-Ribose + Uracil in the cytosol. Uridine hydrolase (EC 3.2.2.3), encoded by WP_006503978.1.
- D-Xylose <-> D-Xylulose in the cytosol. Xylose isomerase (EC 5.3.1.5), no gene assigned.
- ATP + D-Xylulose -> ADP + H+ + D-Xylulose 5-phosphate in the cytosol. Xylulokinase (EC 2.7.1.17), encoded by WP_006501598.1.

Genes: WP_006502963.1, WP_006502964.1, WP_006504042.1, WP_006503169.1, WP_006503163.1, WP_006502032.1, WP_040322897.1, WP_006502145.1, WP_006503495.1, WP_006501428.1, WP_006503456.1, WP_006503978.1, WP_006502056.1, WP_006501294.1, WP_006502184.1, WP_006502889.1, WP_006502354.1, WP_006502140.1, WP_006502717.1, WP_006501274.1, WP_006502125.1, WP_006502359.1, WP_006503345.1, WP_006504028.1, WP_006503685.1, WP_006502749.1, WP_006504119.1, WP_006502573.1, WP_006501781.1, WP_006502649.1, WP_006502653.1, WP_006503459.1, WP_006501436.1, WP_040321121.1, WP_006501593.1, WP_081578087.1, WP_006502663.1, WP_006502664.1, WP_006502478.1, WP_006501271.1, WP_006501410.1, WP_006502446.1, WP_006502447.1, WP_006503192.1, WP_006503193.1, WP_006503921.1, WP_006504027.1, WP_006502998.1, WP_006504029.1, WP_006504011.1, WP_006504012.1, WP_006504013.1, WP_006504014.1, WP_006504015.1, WP_006504016.1, WP_006501792.1, WP_052024928.1, WP_006501419.1, WP_006502183.1, WP_006502887.1, WP_006503094.1, WP_006503633.1, WP_052024860.1, WP_006501969.1, WP_006503632.1, WP_006503458.1, WP_052024903.1, WP_081578147.1, WP_006501409.1, WP_006502596.1, WP_006501417.1, WP_006501499.1, WP_006501500.1, WP_006501501.1, WP_006501657.1, WP_006503778.1, WP_006501598.1